One subsystem of EMBL GEMs Xenorhabdus hominickii ANU1, a genome-scale metabolic model of Xenorhabdus hominickii ANU1: 12 reactions and 16 genes.
The model file names no subsystems; reactions are grouped by the subsystem or pathway that their identifiers have in BiGG, VMH, KEGG or MetaCyc, so a group may be only a fragment of its pathway.

1. Fumarate reductase
   Fumarate + Menaquinol 8 -> Menaquinone 8 + Succinate  (cytosol)
   Genes: WP_069317733.1 and WP_069317734.1 and WP_069317735.1 and WP_069317736.1

2. Succinyl-CoA synthetase (ADP-forming), EC 6.2.1.5
   ATP + CoA + Succinate <-> ADP + Phosphate + Succinyl-CoA  (cytosol)
   Genes: WP_069316513.1 and WP_069316514.1

3. Fumarate reductase, EC 1.3.99.1
   2-Demethylmenaquinol 8 + Fumarate -> 2-Demethylmenaquinone 8 + Succinate  (cytosol)
   Genes: WP_069317733.1 and WP_069317734.1 and WP_069317735.1 and WP_069317736.1

4. Fumarase, EC 4.2.1.2
   Fumarate + H2O <-> L-Malate  (cytosol)
   Genes: WP_069315821.1

5. Malate dehydrogenase, EC 1.1.1.37
   L-Malate + NAD+ <-> H+ + NADH + Oxaloacetate  (cytosol)
   Genes: WP_069317215.1

6. Citrate synthase, EC 2.3.3.3
   Acetyl-CoA + H2O + Oxaloacetate -> Citrate + CoA + H+  (cytosol)
   Genes: WP_069316521.1

7. Aconitase, EC 4.2.1.3
   Citrate <-> Isocitrate  (cytosol)
   Genes: WP_069315844.1 or WP_069316745.1

8. Aconitase (half-reaction B, Isocitrate hydro-lyase), EC 4.2.1.3
   Cis-Aconitate + H2O <-> Isocitrate  (cytosol)
   Genes: WP_069315844.1 or WP_069316745.1

9. Isocitrate dehydrogenase (NADP), EC 1.1.1.42
   Isocitrate + NADP+ <-> 2-Oxoglutarate + CO2 + NADPH  (cytosol)
   Genes: WP_069316164.1

10. 2-Oxogluterate dehydrogenase, EC 2.3.1.61
   2-Oxoglutarate + CoA + NAD+ -> CO2 + NADH + Succinyl-CoA  (cytosol)
   Genes: WP_069316515.1 and WP_069316516.1 and WP_069316746.1

11. Aconitase (half-reaction A, Citrate hydro-lyase), EC 4.2.1.3
   Citrate <-> Cis-Aconitate + H2O  (cytosol)
   Genes: WP_069315844.1 or WP_069316745.1

12. Citrate lyase, EC 4.1.3.6
   Citrate -> Acetate + Oxaloacetate  (cytosol)
   Genes: WP_069315593.1

Genes: WP_069315844.1, WP_069316745.1, WP_069316515.1, WP_069316516.1, WP_069316746.1, WP_069315593.1, WP_069316521.1, WP_069317733.1, WP_069317734.1, WP_069317735.1, WP_069317736.1, WP_069315821.1, WP_069316164.1, WP_069317215.1, WP_069316513.1, WP_069316514.1

Subsystem: Citric Acid Cycle